Murein Recycling in Idiomarina planktonica CGMCC 1 12458
Subsystem of EMBL GEMs Idiomarina planktonica CGMCC 1 12458, a genome-scale metabolic model of Idiomarina planktonica CGMCC 1 12458. It holds 25 reactions and 16 genes.
The model file names no subsystems; reactions are grouped by the subsystem or pathway that their identifiers have in BiGG, VMH, KEGG or MetaCyc, so a group may be only a fragment of its pathway.

reaction | equation | compartment | EC | gene rule | PMID
Murein D,D-endopeptidase (murein4px4px4p) (periplasm) | H2O + Three disacharide linked murein units (tetrapeptide crosslinked tetrapeptide (A2pm->D-ala) & tetrapeptide corsslinked tetrapeptide (A2pm->D-ala)) (middle of chain) → Three disacharide linked murein units (tetrapeptide crosslinked tetrapeptide (A2pm->D-ala), one uncrosslinked tetrapaptide) (middle of chain) | periplasm | - | - | -
Murein lytic transglycosylase (murein4px4p4p) (periplasm) | Three disacharide linked murein units (tetrapeptide crosslinked tetrapeptide (A2pm->D-ala), one uncrosslinked tetrapaptide) (middle of chain) → N-Acetyl-D-glucosamine(anhydrous)N-Acetylmuramyl-tetrapeptide + Two disacharide linked murein units, tetrapeptide corsslinked tetrapeptide (A2pm->D-ala) (middle of chain) | periplasm | - | WP_086433295.1 or WP_086433401.1 or WP_086434635.1 or WP_086434825.1 or WP_086435344.1 | -
N-Acetyl-D-glucosamine(anhydrous)N-Acetylmuramyl-tetrapeptide amidase (periplasm) | N-Acetyl-D-glucosamine(anhydrous)N-Acetylmuramyl-tetrapeptide + H2O → L-alanine-D-glutamate-meso-2,6-diaminoheptanedioate-D-alanine + N-Acetyl-D-glucosamine(anhydrous)N-Acetylmuramic acid | periplasm | - | WP_086433536.1 | -
Tetrapeptide (LalaDgluMdapDala) transport via ABC system (periplasm) | ATP [cytosol] + H2O [cytosol] + L-alanine-D-glutamate-meso-2,6-diaminoheptanedioate-D-alanine [periplasm] → L-alanine-D-glutamate-meso-2,6-diaminoheptanedioate-D-alanine [cytosol] + ADP [cytosol] + H+ [cytosol] + Phosphate [cytosol] | several | - | - | -
UDP-N-acetylmuramate:L-alanyl-gamma-D-glutamyl-meso-diaminopimelate-D-alanine ligase | L-alanine-D-glutamate-meso-2,6-diaminoheptanedioate-D-alanine + ATP + UDP-N-acetylmuramate → ADP + H+ + Phosphate + UDP-N-acetylmuramoyl-L-alanyl-D-gamma-glutamyl-meso-2,6-diaminopimelate-D-alanine | cytosol | - | WP_086435208.1 | -
UDP-N-acetylmuramoyl-L-alanyl-D-gamma-glutamyl-meso-2,6-diaminopimelate-D-alanine L,D-carboxypeptidase | H2O + UDP-N-acetylmuramoyl-L-alanyl-D-gamma-glutamyl-meso-2,6-diaminopimelate-D-alanine → D-Alanine + UDP-N-acetylmuramoyl-L-alanyl-D-gamma-glutamyl-meso-2,6-diaminopimelate | cytosol | - | - | -
GlcNAc-anhMurNAc transport in via proton symport (periplasm) | N-Acetyl-D-glucosamine(anhydrous)N-Acetylmuramic acid [periplasm] + H+ [periplasm] → N-Acetyl-D-glucosamine(anhydrous)N-Acetylmuramic acid [cytosol] + H+ [cytosol] | several | - | WP_086434904.1 | -
N-Acetyl-D-glucosamine(anhydrous)N-Acetylmuramyl beta -1,4-N-acetylglucosaminidase | N-Acetyl-D-glucosamine(anhydrous)N-Acetylmuramic acid + H2O → N-Acetyl-D-glucosamine + 1,6-anhydrous-N-Acetylmuramate | cytosol | - | WP_086434832.1 | -
N-acetylglucosamine kinase | N-Acetyl-D-glucosamine + ATP → N-Acetyl-D-glucosamine 6-phosphate + ADP + H+ | cytosol | 2.7.1.59 | - | -
1,6-anhydrous-N-Acetylmuramate kinase | 1,6-anhydrous-N-Acetylmuramate + ATP + H2O → N-acetylmuramate 6-phosphate + ADP + H+ | cytosol | - | WP_086435458.1 | -
GlcNAc-anhMurNAc tetrapeptide transport in via proton symport (periplasm) | N-Acetyl-D-glucosamine(anhydrous)N-Acetylmuramyl-tetrapeptide [periplasm] + H+ [periplasm] → N-Acetyl-D-glucosamine(anhydrous)N-Acetylmuramyl-tetrapeptide [cytosol] + H+ [cytosol] | several | - | WP_086434904.1 | -
N-Acetyl-D-glucosamine(anhydrous)N-Acetylmuramyl-tetrapeptide amidase | N-Acetyl-D-glucosamine(anhydrous)N-Acetylmuramyl-tetrapeptide + H2O → L-alanine-D-glutamate-meso-2,6-diaminoheptanedioate-D-alanine + N-Acetyl-D-glucosamine(anhydrous)N-Acetylmuramic acid | cytosol | - | WP_086433659.1 | -
N-Acetyl-D-glucosamine(anhydrous)N-Acetylmuramyl-tetrapeptide beta -1,4-N-acetylglucosaminidase | N-Acetyl-D-glucosamine(anhydrous)N-Acetylmuramyl-tetrapeptide + H2O → N-Acetyl-D-glucosamine + 1,6-anhydrous-N-Acetylmuramyl-tetrapeptide | cytosol | - | WP_086434832.1 | -
Anhydrous-N-Acetylmuramyl-tetrapeptide amidase | 1,6-anhydrous-N-Acetylmuramyl-tetrapeptide + H2O → L-alanine-D-glutamate-meso-2,6-diaminoheptanedioate-D-alanine + 1,6-anhydrous-N-Acetylmuramate | cytosol | - | WP_086433659.1 | -
Murein D,D-endopeptidase (murein4px4p) (periplasm) | H2O + Two disacharide linked murein units, tetrapeptide corsslinked tetrapeptide (A2pm->D-ala) (middle of chain) → Two linked disacharide tetrapeptide murein units (uncrosslinked, middle of chain) | periplasm | - | - | -
Murein lytic transglycosylase (murein4p4p) (periplasm) | Two linked disacharide tetrapeptide murein units (uncrosslinked, middle of chain) → 2 N-Acetyl-D-glucosamine(anhydrous)N-Acetylmuramyl-tetrapeptide | periplasm | - | WP_086433295.1 or WP_086433401.1 or WP_086434635.1 or WP_086434825.1 or WP_086435344.1 | -
Murein L,D-endopeptidase (murein5px3p) (periplasm) | H2O + Two disacharide linked murein units, pentapeptide corsslinked tripeptide (A2pm->A2pm) (middle of chain) → Two linked disacharide pentapeptide and tripeptide murein units (uncrosslinked, middle of chain) | periplasm | - | WP_086433474.1 or WP_086433648.1 or WP_086434377.1 or WP_086434561.1 or WP_086434879.1 | -
Murein lytic transglycosylase (murein4p3p) (periplasm) | Two linked disacharide tetrapeptide and tripeptide murein units (uncrosslinked, middle of chain) → N-Acetyl-D-glucosamine(anhydrous)N-Acetylmuramyl-tripeptide + N-Acetyl-D-glucosamine(anhydrous)N-Acetylmuramyl-tetrapeptide | periplasm | - | WP_086433295.1 or WP_086433401.1 or WP_086434635.1 or WP_086434825.1 or WP_086435344.1 | -
N-Acetyl-D-glucosamine(anhydrous)N-Acetylmuramyl-tripeptide amidase (periplasm) | N-Acetyl-D-glucosamine(anhydrous)N-Acetylmuramyl-tripeptide + H2O → L-alanine-D-glutamate-meso-2,6-diaminoheptanedioate + N-Acetyl-D-glucosamine(anhydrous)N-Acetylmuramic acid | periplasm | - | WP_086433536.1 | -
GlcNAc-anhMurNAc tripeptide transport in via proton symport (periplasm) | N-Acetyl-D-glucosamine(anhydrous)N-Acetylmuramyl-tripeptide [periplasm] + H+ [periplasm] → N-Acetyl-D-glucosamine(anhydrous)N-Acetylmuramyl-tripeptide [cytosol] + H+ [cytosol] | several | - | WP_086434904.1 | -
N-Acetyl-D-glucosamine(anhydrous)N-Acetylmuramyl-tripeptide amidase | N-Acetyl-D-glucosamine(anhydrous)N-Acetylmuramyl-tripeptide + H2O → L-alanine-D-glutamate-meso-2,6-diaminoheptanedioate + N-Acetyl-D-glucosamine(anhydrous)N-Acetylmuramic acid | cytosol | - | WP_086433659.1 | -
UDP-N-acetylmuramate:L-alanyl-gamma-D-glutamyl-meso-diaminopimelate ligase | L-alanine-D-glutamate-meso-2,6-diaminoheptanedioate + ATP + UDP-N-acetylmuramate → ADP + H+ + Phosphate + UDP-N-acetylmuramoyl-L-alanyl-D-gamma-glutamyl-meso-2,6-diaminopimelate | cytosol | - | WP_086435208.1 | -
N-Acetyl-D-glucosamine(anhydrous)N-Acetylmuramyl-tripeptide beta -1,4-N-acetylglucosaminidase | N-Acetyl-D-glucosamine(anhydrous)N-Acetylmuramyl-tripeptide + H2O → N-Acetyl-D-glucosamine + 1,6-anhydrous-N-Acetylmuramyl-tripeptide | cytosol | - | WP_086434832.1 | -
Anhydrous-N-Acetylmuramyl-tripeptide amidase | 1,6-anhydrous-N-Acetylmuramyl-tripeptide + H2O → L-alanine-D-glutamate-meso-2,6-diaminoheptanedioate + 1,6-anhydrous-N-Acetylmuramate | cytosol | - | WP_086433659.1 | -
Murein lytic transglycosylase (murein3p3p) (periplasm) | Two linked disacharide tripeptide murein units (uncrosslinked, middle of chain) → 2 N-Acetyl-D-glucosamine(anhydrous)N-Acetylmuramyl-tripeptide | periplasm | - | WP_086433295.1 or WP_086433401.1 or WP_086434635.1 or WP_086434825.1 or WP_086435344.1 | -

Genes: WP_086433659.1, WP_086433536.1, WP_086434832.1, WP_086434904.1, WP_086435458.1, WP_086433474.1, WP_086433648.1, WP_086434377.1, WP_086434561.1, WP_086434879.1, WP_086433295.1, WP_086433401.1, WP_086434635.1, WP_086434825.1, WP_086435344.1, WP_086435208.1